A KEGG organism pathway
Organism: Ursus americanus (American black bear) (Eukaryotes > Animals > Mammals > Carnivora)
Projected from a reference pathway through KEGG orthologs, so not all of it need apply to this organism.

Reactions
  Capecitabine (JAN/USP/INN) => 5'-Deoxy-5-fluorocytidine. Capecitabine + H2O <=> 5'-Deoxy-5-fluorocytidine + 1-Pentanol + CO2 (R08220, EC 3.1.1.1). Catalysed by carboxylesterase 1: CES1 (123798417); carboxylesterase 2: CES2 (123803472).
  5'-Deoxy-5-fluorocytidine => Doxifluridine (JP19/INN). 5'-Deoxy-5-fluorocytidine + H2O <=> 5'-Deoxy-5-fluorouridine + Ammonia (R08221, EC 3.5.4.5). Catalysed by cytidine deaminase: CDA (123782232).
  Fluorouracil (JP19/USP/INN) => 5,6-Dihydro-5-fluorouracil. 5-FU + NADPH + H+ <=> 5,6-Dihydro-5-fluorouracil + NADP+ (R08226, EC 1.3.1.2). Catalysed by dihydropyrimidine dehydrogenase (NADP+): DPYD (123795180).
  5,6-Dihydro-5-fluorouracil => alpha-Fluoro-beta-ureidopropionic acid. 5,6-Dihydro-5-fluorouracil + H2O <=> alpha-Fluoro-beta-ureidopropionic acid (R08227, EC 3.5.2.2). Catalysed by dihydropyrimidinase: DPYS (123797809).
  alpha-Fluoro-beta-ureidopropionic acid => alpha-Fluoro-beta-alanine. alpha-Fluoro-beta-ureidopropionic acid + H2O <=> alpha-Fluoro-beta-alanine + CO2 + Ammonia (R08228, EC 3.5.1.6). Catalysed by beta-ureidopropionase: UPB1 (123795612).
  Fluorouracil (JP19/USP/INN) <=> 5-Fluorouridine. 5-FU + alpha-D-Ribose 1-phosphate <=> 5-Fluorouridine + Orthophosphate (R08229, EC 2.4.2.3). Catalysed by uridine phosphorylase: UPP2 (123783266), UPP1 (123789487).
  5-Fluorouridine => 5-Fluorouridine monophosphate. 5-Fluorouridine + ATP <=> 5-Fluorouridine monophosphate + ADP (R08232, EC 2.7.1.48). Catalysed by uridine kinase: UCK1 (123775657), UCKL1 (123790165), UCK2 (123800136).
  5-Fluorouridine monophosphate => 5-Fluorouridine diphosphate. ATP + 5-Fluorouridine monophosphate <=> ADP + 5-Fluorouridine diphosphate (R11891, EC 2.7.4.14). Catalysed by UMP-CMP kinase: CMPK1 (123793719).
  5-Fluorouridine diphosphate => 5-Fluorodeoxyuridine diphosphate. 5-Fluorodeoxyuridine diphosphate + Thioredoxin disulfide + H2O <=> 5-Fluorouridine diphosphate + Thioredoxin (R11893, EC 1.17.4.1). Catalysed by ribonucleoside-diphosphate reductase subunit M1: RRM1 (123782522); ribonucleoside-diphosphate reductase subunit M2: RRM2 (123778555), RRM2B (123797822).
  5-Fluorodeoxyuridine diphosphate => 5-Fluorodeoxyuridine triphosphate. ATP + 5-Fluorodeoxyuridine diphosphate <=> ADP + 5-Fluorodeoxyuridine triphosphate (R11895, EC 2.7.4.6). Catalysed by nucleoside-diphosphate kinase: NME2 (123776795), NME1 (123776797), NME6 (123779862), NME4 (123783324), NME3 (123783774), NME7 (123792344).
  5-Fluorodeoxyuridine triphosphate => 5-Fluorodeoxyuridine monophosphate. 5-Fluorodeoxyuridine triphosphate + H2O <=> 5-Fluorodeoxyuridine monophosphate + Diphosphate (R11896, EC 3.6.1.23). Catalysed by dUTP diphosphatase: DUT (123801832).
  5-Fluorodeoxyuridine monophosphate => 5-Fluorodeoxyuridine diphosphate. ATP + 5-Fluorodeoxyuridine monophosphate <=> ADP + 5-Fluorodeoxyuridine diphosphate (R11892, EC 2.7.4.14). Catalysed by UMP-CMP kinase: CMPK1.
  5-Fluorouridine diphosphate => 5-Fluorouridine triphosphate. ATP + 5-Fluorouridine diphosphate <=> ADP + 5-Fluorouridine triphosphate (R11894, EC 2.7.4.6). Catalysed by nucleoside-diphosphate kinase: NME2, NME1, NME6, NME4, NME3, NME7.
  Floxuridine (USP/INN) => 5-Fluorodeoxyuridine monophosphate. 5-Fluorodeoxyuridine + ATP <=> 5-Fluorodeoxyuridine monophosphate + ADP (R08233, EC 2.7.1.21). Catalysed by thymidine kinase: TK1 (123803043), TK2 (123803454).
  Fluorouracil (JP19/USP/INN) => 5-Fluorouridine monophosphate. 5-FU + 5-Phospho-alpha-D-ribose 1-diphosphate <=> 5-Fluorouridine monophosphate + Diphosphate (R08231, EC 2.4.2.10). Catalysed by uridine monophosphate synthetase: UMPS (123802140).
  Mercaptopurine (INN) => 6-Thiourate. 6-Mercaptopurine + 2 H2O + 2 Oxygen <=> 6-Thiourate + 2 Hydrogen peroxide (R08235, EC 1.17.3.2). Catalysed by xanthine dehydrogenase/oxidase: XDH (123799862).
  Mercaptopurine (INN) => 6-Methylmercaptopurine. 6-Mercaptopurine + S-Adenosyl-L-methionine <=> 6-Methylmercaptopurine + S-Adenosyl-L-homocysteine (R08236, EC 2.1.1.67). Catalysed by thiopurine S-methyltransferase: TPMT (123801564).
  6-Methylmercaptopurine => 6-Methylthiopurine 5'-monophosphate ribonucleotide. 6-Methylmercaptopurine + 5-Phospho-alpha-D-ribose 1-diphosphate <=> 6-Methylthiopurine 5'-monophosphate ribonucleotide + Diphosphate (R08238, EC 2.4.2.8). Catalysed by hypoxanthine phosphoribosyltransferase: HPRT1 (123787084), 123787973.
  Mercaptopurine (INN) => 6-Thioinosine-5'-monophosphate. 6-Mercaptopurine + 5-Phospho-alpha-D-ribose 1-diphosphate <=> 6-Thioinosine-5'-monophosphate + Diphosphate (R08237, EC 2.4.2.8). Catalysed by hypoxanthine phosphoribosyltransferase: HPRT1, 123787973.
  6-Thioinosine-5'-monophosphate => 6-Methylthiopurine 5'-monophosphate ribonucleotide. 6-Thioinosine-5'-monophosphate + S-Adenosyl-L-methionine <=> 6-Methylthiopurine 5'-monophosphate ribonucleotide + S-Adenosyl-L-homocysteine (R08239, EC 2.1.1.67). Catalysed by thiopurine S-methyltransferase: TPMT.
  6-Thioinosine-5'-monophosphate => 6-Thioxanthine 5'-monophosphate. 6-Thioinosine-5'-monophosphate + NAD+ + H2O <=> 6-Thioxanthine 5'-monophosphate + NADH + H+ (R08240, EC 1.1.1.205). Catalysed by IMP dehydrogenase: IMPDH2 (123780018), IMPDH1 (123788983).
  6-Thioxanthine 5'-monophosphate => 6-Thioguanosine monophosphate. 6-Thioxanthine 5'-monophosphate + ATP + L-Glutamine + H2O <=> 6-Thioguanosine monophosphate + AMP + Diphosphate + L-Glutamate (R08244, EC 6.3.5.2). Catalysed by GMP synthase (glutamine-hydrolysing): GMPS (123801800).
  6-Thioguanosine monophosphate => 6-Methylthioguanosine monophosphate. 6-Thioguanosine monophosphate + S-Adenosyl-L-methionine <=> 6-Methylthioguanosine monophosphate + S-Adenosyl-L-homocysteine (R08246, EC 2.1.1.67). Catalysed by thiopurine S-methyltransferase: TPMT.
  6-Mercaptopurine ribonucleoside triphosphate => 6-Thioinosine-5'-monophosphate. 6-Mercaptopurine ribonucleoside triphosphate + H2O <=> 6-Thioinosine-5'-monophosphate + Diphosphate (R08243, EC 3.6.1.66). Catalysed by XTP/dITP diphosphohydrolase: ITPA (123799183).
  Tioguanine (INN) => 6-Thioguanosine monophosphate. Thioguanine + 5-Phospho-alpha-D-ribose 1-diphosphate <=> 6-Thioguanosine monophosphate + Diphosphate (R08245, EC 2.4.2.8). Catalysed by hypoxanthine phosphoribosyltransferase: HPRT1, 123787973.
  Isoniazid (JP19/USP/INN) => N-Acetylisoniazid. Acetyl-CoA + Isoniazid <=> CoA + N-Acetylisoniazid (R08248, EC 2.3.1.5). Catalysed by arylamine N-acetyltransferase: 123780321.
  N-Acetylisoniazid => Isonicotinic acid + Acetylhydrazine. N-Acetylisoniazid + H2O <=> Acetylhydrazine + Isonicotinic acid (R08249, EC 3.1.1.1). Catalysed by carboxylesterase 1: CES1.
  Acetylhydrazine => N,N'-Diacetylhydrazine. Acetyl-CoA + Acetylhydrazine <=> CoA + N,N'-Diacetylhydrazine (R08250, EC 2.3.1.5). Catalysed by arylamine N-acetyltransferase: 123780321.
  Hydrazine => Acetylhydrazine. Acetyl-CoA + Hydrazine <=> CoA + Acetylhydrazine (R11902, EC 2.3.1.5). Catalysed by arylamine N-acetyltransferase: 123780321.
  Acetylhydrazine => Hepatotoxins. Acetylhydrazine + NADPH + H+ + Oxygen <=> Hepatotoxins + NADP+ + H2O (R11904, EC 1.14.14.-). Catalysed by cytochrome P450 family 2 subfamily E1: CYP2E1 (123800068).
  Hepatotoxins => R-S-Glutathione. Hepatotoxins + Glutathione <=> R-S-Glutathione (R11905, EC 2.5.1.18). Catalysed by glutathione S-transferase: MGST1 (123781726), MGST2 (123793269), GSTM3 (123794950), 123795096, 123795097, 123795098, 123795099, 123795542, 123795557, 123795558, GSTA4 (123795565), 123795620, 123795622, 123795623, 123795624, 123795625, GSTO1 (123795936), 123795938, MGST3 (123800140); glutathione S-transferase P: GSTP1 (123778509), 123778513, 123791569.
  Isoniazid (JP19/USP/INN) => Hydrazine + Isonicotinic acid. Isoniazid + H2O <=> Isonicotinic acid + Hydrazine (R08251, EC 3.1.1.1). Catalysed by carboxylesterase 1: CES1.
  Irinotecan (INN) => SN-38. Irinotecan + H2O <=> SN-38 + 1,4'-Bipiperidine-1'-carboxylic acid (R08255, EC 3.1.1.1). Catalysed by carboxylesterase 1: CES1; carboxylesterase 2: CES2.
  SN-38 => SN38 glucuronide. SN-38 + UDP-glucuronate <=> SN38 glucuronide + UDP (R08259, EC 2.4.1.17). Catalysed by glucuronosyltransferase: 123775894, 123779326, 123786693, 123786701, UGT2A1 (123786709), 123789365, 123790044, 123790096, 123790097, 123790098, 123790099, 123790117, 123790126.
  SN38 glucuronide => SN-38. SN38 glucuronide + H2O <=> SN-38 + D-Glucuronate (R08260, EC 3.2.1.31). Catalysed by beta-glucuronidase: GUSB (123784702).
  NPC => SN-38. NPC + H2O <=> SN-38 + 4-Amino-1-piperidinecarboxylic acid (R08258, EC 3.1.1.1). Catalysed by carboxylesterase 1: CES1; carboxylesterase 2: CES2.
  Isoniazid (JP19/USP/INN) => Isonicotinoyl radical. Isoniazid + Hydrogen peroxide <=> Isonicotinoyl radical + Diimine + 2 H2O (R11906, EC 1.11.2.2). Catalysed by myeloperoxidase: MPO (123777005).

The pathway described above: Drug metabolism - other enzymes - Ursus americanus (American black bear)
KEGG pathway uar00983
Class: Metabolism > Xenobiotics biodegradation and metabolism
